Organism: Paraburkholderia aromaticivorans. Proteins placed by automatic annotation (unreviewed entries).

Member: D-alanine--D-alanine ligase (EC 6.3.2.4). Genes: ddl (CJU94_07625, A0A248VGF0)
  2 D-alanine + ATP = D-alanyl-D-alanine + ADP + phosphate + H(+) [RHEA:11224]
Member: UDP-N-acetylmuramate dehydrogenase (EC 1.3.1.98). Genes: murB (CJU94_08910, A0A248VPA4)
  UDP-N-acetyl-alpha-D-muramate + NADP(+) = UDP-N-acetyl-3-O-(1-carboxyvinyl)-alpha-D-glucosamine + NADPH + H(+) [RHEA:12248]
Member: glutamate racemase (EC 5.1.1.3). Genes: murI (CJU94_18165, A0A248VND2)
  L-glutamate = D-glutamate [RHEA:12813]
Member: UDP-N-acetylmuramoyl-L-alanine--D-glutamate ligase (EC 6.3.2.9). Genes: murD (CJU94_07605, A0A248VGQ8)
  UDP-N-acetyl-alpha-D-muramoyl-L-alanine + D-glutamate + ATP = UDP-N-acetyl-alpha-D-muramoyl-L-alanyl-D-glutamate + ADP + phosphate + H(+) [RHEA:16429]
Member: UDP-N-acetylglucosamine 1-carboxyvinyltransferase (EC 2.5.1.7). Genes: murA (CJU94_07115, A0A248VG69)
  phosphoenolpyruvate + UDP-N-acetyl-alpha-D-glucosamine = UDP-N-acetyl-3-O-(1-carboxyvinyl)-alpha-D-glucosamine + phosphate [RHEA:18681]
Member: UDP-N-acetylmuramate--L-alanine ligase (EC 6.3.2.8). Genes: murC (CJU94_07620, A0A248VG85)
  UDP-N-acetyl-alpha-D-muramate + L-alanine + ATP = UDP-N-acetyl-alpha-D-muramoyl-L-alanine + ADP + phosphate + H(+) [RHEA:23372]
Member: UDP-N-acetylmuramoyl-L-alanyl-D-glutamate--2,6-diaminopimelate ligase (EC 6.3.2.13). Genes: murE (CJU94_07590, A0A248VHM0)
  UDP-N-acetyl-alpha-D-muramoyl-L-alanyl-D-glutamate + meso-2,6-diaminopimelate + ATP = UDP-N-acetyl-alpha-D-muramoyl-L-alanyl-gamma-D-glutamyl-meso-2,6-diaminopimelate + ADP + phosphate + H(+) [RHEA:23676]
Member: peptidoglycan glycosyltransferase (EC 2.4.99.28). Genes: ftsW (CJU94_07610, A0A248VG81), mtgA (CJU94_07880, A0A248VGD9), CJU94_06920 (A0A248VGE8), mrdB (CJU94_04905, A0A248VGL6), CJU94_13850 (A0A248VJV5), CJU94_14975 (A0A248VJZ9), CJU94_24585 (A0A248VS72)
  [GlcNAc-(1->4)-Mur2Ac(oyl-L-Ala-gamma-D-Glu-L-Lys-D-Ala-D-Ala)](n)-di-trans,octa-cis-undecaprenyl diphosphate + beta-D-GlcNAc-(1->4)-Mur2Ac(oyl-L-Ala-gamma-D-Glu-L-Lys-D-Ala-D-Ala)-di-trans,octa-cis-undecaprenyl diphosphate = [GlcNAc-(1->4)-Mur2Ac(oyl-L-Ala-gamma-D-Glu-L-Lys-D-Ala-D-Ala)](n+1)-di-trans,octa-cis-undecaprenyl diphosphate + di-trans,octa-cis-undecaprenyl diphosphate + H(+) [RHEA:23708]
Member: UDP-N-acetylmuramoyl-tripeptide--D-alanyl-D-alanine ligase (EC 6.3.2.10). Genes: murF (CJU94_07595, A0A248VGN7)
  D-alanyl-D-alanine + UDP-N-acetyl-alpha-D-muramoyl-L-alanyl-gamma-D-glutamyl-meso-2,6-diaminopimelate + ATP = UDP-N-acetyl-alpha-D-muramoyl-L-alanyl-gamma-D-glutamyl-meso-2,6-diaminopimeloyl-D-alanyl-D-alanine + ADP + phosphate + H(+) [RHEA:28374]
Member: phospho-N-acetylmuramoyl-pentapeptide-transferase (EC 2.7.8.13). Genes: mraY (CJU94_07600, A0A248VG82)
  UDP-N-acetyl-alpha-D-muramoyl-L-alanyl-gamma-D-glutamyl-meso-2,6-diaminopimeloyl-D-alanyl-D-alanine + di-trans,octa-cis-undecaprenyl phosphate = di-trans,octa-cis-undecaprenyl diphospho-N-acetyl-alpha-D-muramoyl-L-alanyl-D-glutamyl-meso-2,6-diaminopimeloyl-D-alanyl-D-alanine + UMP [RHEA:28386]
Member: undecaprenyldiphospho-muramoylpentapeptide beta-N-acetylglucosaminyltransferase (EC 2.4.1.227). Genes: murG (CJU94_07615, A0A248VG84)
  di-trans,octa-cis-undecaprenyl diphospho-N-acetyl-alpha-D-muramoyl-L-alanyl-D-glutamyl-meso-2,6-diaminopimeloyl-D-alanyl-D-alanine + UDP-N-acetyl-alpha-D-glucosamine = di-trans,octa-cis-undecaprenyl diphospho-[N-acetyl-alpha-D-glucosaminyl-(1->4)]-N-acetyl-alpha-D-muramoyl-L-alanyl-D-glutamyl-meso-2,6-diaminopimeloyl-D-alanyl-D-alanine + UDP + H(+) [RHEA:31227]
Other members. Genes: CJU94_04070 (A0A248VEF4), mrdA (CJU94_04900, A0A248VF19), ftsI (CJU94_07585, A0A248VGF7), mviN (CJU94_08935, A0A248VGY0), ftsI (CJU94_32410, A0A248VUN7), amj (CJU94_34865, A0A248VYA8)

Pathway: peptidoglycan biosynthesis (cell wall biogenesis) in Paraburkholderia aromaticivorans.
